Organism: Gluconacetobacter asukensis. Proteins placed by automatic annotation (unreviewed entries).

Member: pyrroloquinoline-quinone synthase (EC 1.3.3.11). Genes: pqqC (HLH35_03550, A0A7W4IY72)
  6-(2-amino-2-carboxyethyl)-7,8-dioxo-1,2,3,4,7,8-hexahydroquinoline-2,4-dicarboxylate + 3 O2 = pyrroloquinoline quinone + 2 H2O2 + 2 H2O + H(+) [RHEA:10692]
Member: PqqA peptide cyclase (EC 1.21.98.4). Genes: pqqE (HLH35_03560, A0A7W4NYP4)
  [PQQ precursor protein] + S-adenosyl-L-methionine = E-Y cross-linked-[PQQ precursor protein] + 5'-deoxyadenosine + L-methionine + H(+) [RHEA:56836]
Other members. Genes: pqqD (HLH35_03555, A0A7W4IY53), pqqA (HLH35_03540, A0A7W4IY69), pqqB (HLH35_03545, A0A7W4IYG5)

Pathway: pyrroloquinoline quinone biosynthesis (cofactor biosynthesis) in Gluconacetobacter asukensis.
